Xylophilus sp. GW821-FHT01B05

Carbohydrate-active enzymes of this genome, by CAZy family (locus or protein name [GenBank protein]).
Taxonomy ID: 3140249
Lineage: cellular organisms; Bacteria; Pseudomonadati; Pseudomonadota; Betaproteobacteria; Burkholderiales; Burkholderiales genera incertae sedis; Xylophilus; unclassified Xylophilus (in: b-proteobacteria)
Glycoside Hydrolases (GH) in 24 proteins; GlycosylTransferases (GT) in 40 proteins; Polysaccharide Lyases (PL) in 1 proteins; Carbohydrate Esterases (CE) in 2 proteins; Carbohydrate-Binding Modules (CBM) in 6 proteins

GH3
  AAFF27_07790 (NagZ) [XAH25081.1]
GH8
  AAFF27_25235 (BcsZ) [XAH23244.1]
GH13
  AAFF27_16760 (GlgB) [XAH21666.1]
GH15
  AAFF27_23500 [XAH22924.1]
GH23
  AAFF27_23405 [XAH22905.1]
  AAFF27_03715 [XAH24309.1]
  AAFF27_10875 [XAH25659.1]
  AAFF27_21405 [XAH22537.1]
  AAFF27_10780 [XAH25641.1]
GH23+CBM50
  AAFF27_17130 [XAH21739.1]
GH28
  AAFF27_27010 [XAH26341.1]
  AAFF27_16425 [XAH21600.1]
GH73
  AAFF27_20835 (FlgJ) [XAH22437.1]
  AAFF27_24280 (FlgJ) [XAH23067.1]
GH77
  AAFF27_16745 (MalQ) [XAH21663.1]
GH102
  AAFF27_25275 [XAH23251.1]
GH103
  AAFF27_12280 [XAH25915.1]
  AAFF27_20375 (MltB) [XAH26277.1]
GH186
  AAFF27_09315 [XAH25372.1]
  AAFF27_05375 [XAH24628.1]
GHnc
  AAFF27_18195 [XAH21938.1]
  AAFF27_13425 (MltG) [XAH26127.1]
  AAFF27_25310 [XAH26328.1]
GT2
  AAFF27_05960 (MdoH) [XAH24735.1]
  AAFF27_25075 [XAH23213.1]
  AAFF27_25250 (BcsA) [XAH26325.1]
  AAFF27_22070 (ArnC) [XAH22659.1]
  AAFF27_02535 [XAH24086.1]
  AAFF27_13650 [XAH21079.1]
  AAFF27_23815 [XAH22985.1]
  AAFF27_26790 [XAH23536.1]
GT2+GT2+GT2
  AAFF27_23775 (fragment) [XAH22977.1]
GT2+GT4
  AAFF27_24160 [XAH23043.1]
GT2+GTnc
  AAFF27_23820 [XAH22986.1]
GT4
  AAFF27_12605 (fragment) [XAH25975.1]
  AAFF27_12620 [XAH25977.1]
  AAFF27_02310 [XAH24044.1]
  AAFF27_02545 [XAH24088.1]
GT4+GT2
  AAFF27_12700 [XAH25992.1]
GT5
  AAFF27_16740 (GlgA) [XAH21662.1]
GT19
  AAFF27_17385 (LpxB) (fragment) [XAH26257.1]
GT20
  AAFF27_23505 (OtsA) [XAH22925.1]
GT28
  AAFF27_04120 [XAH24386.1]
  AAFF27_04790 (MurG) [XAH24511.1]
GT30
  AAFF27_14720 [XAH21281.1]
GT35
  AAFF27_13660 [XAH21081.1]
GT41
  AAFF27_21250 [XAH22508.1]
GT51
  AAFF27_17590 [XAH26258.1]
  AAFF27_05025 (MtgA) [XAH24558.1]
  AAFF27_07505 (PbpC) [XAH25028.1]
  AAFF27_00310 [XAH23666.1]
  AAFF27_21965 [XAH26293.1]
GT83
  AAFF27_22085 (ArnT) [XAH22662.1]
GT104
  AAFF27_10900 (EarP) [XAH25664.1]
GT119
  AAFF27_05775 (RodA) [XAH24699.1]
  AAFF27_04785 (FtsW) [XAH24510.1]
GT121
  AAFF27_02540 [XAH24087.1]
GTnc
  AAFF27_12630 [XAH25979.1]
  AAFF27_12640 [XAH25981.1]
  AAFF27_12625 [XAH25978.1]
PL1
  AAFF27_04145 [XAH24391.1]
CE4
  AAFF27_09450 (PuuE) [XAH25399.1]
CE11
  AAFF27_04820 (LpxC) [XAH24517.1]
CBM48+GH13
  AAFF27_16750 (GlgX) [XAH21664.1]
CBM50
  AAFF27_11055 [XAH25693.1]
  AAFF27_25125 [XAH23222.1]
  AAFF27_04220 (LysM) [XAH24406.1]
  AAFF27_07570 [XAH25040.1]